AGORA2 Bacillus megaterium DSM319: Galactose metabolism
Organism: Bacillus megaterium DSM319
8 reactions and 14 genes.

reaction | equation | compartment | EC | gene rule | PMID
DDPGALA: 2-dehydro-3-deoxy-6-phosphogalactonate aldolase | 2-Dehydro-3-deoxy-D-galactonate 6-phosphate <=> Glyceraldehyde 3-phosphate + Pyruvate | cytosol | 4.1.2.21 | g.2568.peg.4618 | -
GAL6PI: galactose-6-phosphate isomerase | 6-Phospho-D-galactose <=> D-Tagatose 6-phosphate | cytosol | 5.3.1.26 | g.2568.peg.2444 | -
LACZ: b-galactosidase | H2O + Lactose => D-Galactose + D-glucose | cytosol | 3.2.1.23 | (g.2568.peg.69 or g.2568.peg.1447) or (g.2568.peg.1447 or g.2568.peg.69) | -
GALK: Galactokinase | ATP + D-Galactose => ADP + D-galactopyranose 1-phosphate + H+ | cytosol | 2.7.1.6 | g.2568.peg.4480 | -
GALT: Galactose-1-Phosphate Uridylyltransferase | D-galactopyranose 1-phosphate + H+ + UTP <=> Diphosphate + UDP-D-galactose(2-) | cytosol | 2.7.7.10, 2.7.7.64 | g.2568.peg.4792 or g.2568.peg.291 | -
UDPG4E: UDPglucose 4-Epimerase | UDPglucose <=> UDP-D-galactose(2-) | cytosol | 5.1.3.2 | g.2568.peg.4267 or g.2568.peg.5005 | -
UGLT: UDPglucose-Hexose-1-Phosphate Uridylyltransferase | D-galactopyranose 1-phosphate + UDPglucose <=> D-Glucose 1-phosphate + UDP-D-galactose(2-) | cytosol | 2.7.7.12 | - | -
GALU: UTP-Glucose-1-Phosphate Uridylyltransferase | D-Glucose 1-phosphate + H+ + UTP <=> Diphosphate + UDPglucose | cytosol | 2.7.7.9 | g.2568.peg.4434 or g.2568.peg.1873 or g.2568.peg.362 or g.2568.peg.450 or g.2568.peg.743 | -

Genes: g.2568.peg.4618, g.2568.peg.2444, g.2568.peg.4480, g.2568.peg.4792, g.2568.peg.291, g.2568.peg.4434, g.2568.peg.1873, g.2568.peg.362, g.2568.peg.450, g.2568.peg.743, g.2568.peg.69, g.2568.peg.1447, g.2568.peg.4267, g.2568.peg.5005